# Salivary secretion - Rhinopithecus roxellana (golden snub-nosed monkey)
KEGG pathway rro04970
Organism: Rhinopithecus roxellana (golden snub-nosed monkey) (Eukaryotes > Animals > Mammals > Primates)
Genes are placed on KEGG's reference pathway by orthology. The organism may not use every step.
Class: Organismal Systems > Digestive system

Saliva has manifold functions in maintaining the integrity of the oral tissues, in protecting teeth from caries, in the tasting and ingestion of food, in speech and in the tolerance of tenures, for example. Salivary secretion occurs in response to stimulation by neurotransmitters released from autonomic nerve endings. There are two secretory pathways: protein exocytosis and fluid secretion. Sympathetic stimulation leads to the activation of adenylate cyclase and accumulation of intracellular cAMP. The elevation of cAMP causes the secretion of proteins such as amylase and mucin. In contrast, parasympathetic stimulation activates phospholipase C and causes the elevation of intracellular Ca2+, which leads to fluid secretion; that is, water and ion transport. Ca2+ also induces amylase secretion, but the amount is smaller than that induced by cAMP.

[Interactions and regulation (reference wiring, genes placed by orthology)]
* L-Noradrenaline activates ADRB1/ADRB2/ADRB3 and ADRA1A/ADRA1B/ADRA1D.
* ADRB1/ADRB2/ADRB3 activates GNAS/104663799 [GNAS].
* GNAS/104663799 [GNAS] activates ADCY1 group (ADCY1, ADCY2, ADCY3, ADCY4, ADCY5, ADCY6, ADCY7, ADCY8, ADCY9).
* ADCY1 group activates 3',5'-Cyclic AMP.
* 3',5'-Cyclic AMP activates PRKACG/PRKACB/104661051 [PKA].
* PRKACG/PRKACB/104661051 [PKA] acts indirectly on VAMP2.
* ADRA1A/ADRA1B/ADRA1D activates GNAQ.
* GNAQ activates PLCB4 group (PLCB4, PLCB2, PLCB1, PLCB3).
* PLCB4 group activates Diacylglycerol and D-myo-Inositol 1,4,5-trisphosphate.
* Diacylglycerol activates PRKCA/PRKCB/PRKCG.
* D-myo-Inositol 1,4,5-trisphosphate activates ITPR1/ITPR2/ITPR3.
* Acetylcholine activates CHRM3.
* CHRM3 activates GNAQ.
* Calcium cation activates CALML6 group (CALML6, CALML4, CALM2, CALML5, CALML3, CALM1, CALM3, 104656871 [CALM], 104662055 [CALM], 104674211 [CALM], 104680741 [CALM]).
* Calcium cation acts indirectly on KCNN4, KCNMA1, BEST2 and AQP5.
* CALML6 group activates NOS1.
* NOS1 activates Nitric oxide.
* Nitric oxide activates GUCY1A2 group (GUCY1A2, GUCY1A1, GUCY1B1, 104662724 [GUCY1B]).
* GUCY1A2 group activates 3',5'-Cyclic GMP.
* 3',5'-Cyclic GMP activates PRKG1/PRKG2.
* PRKG1/PRKG2 activates CD38/BST1.
* CD38/BST1 activates Cyclic ADP-ribose.
* Cyclic ADP-ribose activates RYR3.
* AQP5 changes state to AQP5.

[Genes]
* 104669569: alpha-amylase 2B [K01176; EC 3.2.1.1]
* CD38 (104658170): ADP-ribosyl cyclase/cyclic ADP-ribose hydrolase 1 [K01242; EC 3.2.2.6, 2.4.99.20]
* 104665560: uncharacterized protein LOC104665560 isoform X1 [K01538]
* ATP1A3 (104658863): sodium/potassium-transporting ATPase subunit alpha-3 [K01539; EC 7.2.2.13]
* ATP1A4 (104660405): sodium/potassium-transporting ATPase subunit alpha-4 [K01539; EC 7.2.2.13]
* ATP1A2 (104660406): sodium/potassium-transporting ATPase subunit alpha-2 [K01539; EC 7.2.2.13]
* ATP1A1 (104665933): sodium/potassium-transporting ATPase subunit alpha-1 [K01539; EC 7.2.2.13]
* ATP1B2 (104661660): sodium/potassium-transporting ATPase subunit beta-2 [K01540]
* ATP1B4 (104663105): protein ATP1B4 [K01540]
* ATP1B1 (104668956): sodium/potassium-transporting ATPase subunit beta-1 [K01540]
* ATP1B3 (104674060): sodium/potassium-transporting ATPase subunit beta-3 isoform X1 [K01540]
* CALML6 (104653554): calmodulin-like protein 6 isoform X2 [K02183]
* 104656871: calmodulin-like [K02183]
* 104662055: calmodulin [K02183]
* CALML4 (104662590): LOW QUALITY PROTEIN: calmodulin-like protein 4 [K02183]
* CALM2 (104663170): calmodulin-2 [K02183]
* CALML5 (104664834): calmodulin-like protein 5 [K02183]
* CALML3 (104664835): calmodulin-like protein 3 [K02183]
* CALM1 (104670544): calmodulin-1 [K02183]
* CALM3 (104673406): calmodulin-3 [K02183]
* 104674211: calmodulin-alpha-like [K02183]
* 104680741: calmodulin-alpha-like [K02183]
* PRKCA (104675428): protein kinase C alpha type isoform X1 [K02677; EC 2.7.11.13]
* CHRM3 (104679194): muscarinic acetylcholine receptor M3 [K04131]
* ADRA1A (104673950): alpha-1A adrenergic receptor isoform X1 [K04135]
* ADRA1B (104667499): alpha-1B adrenergic receptor [K04136]
* ADRA1D (104674586): alpha-1D adrenergic receptor [K04137]
* ADRB1 (104659193): beta-1 adrenergic receptor [K04141]
* ADRB2 (104680760): beta-2 adrenergic receptor [K04142]
* ADRB3 (104679651): LOW QUALITY PROTEIN: beta-3 adrenergic receptor [K04143]
* 104661051: LOW QUALITY PROTEIN: cAMP-dependent protein kinase catalytic subunit alpha [K04345; EC 2.7.11.11]
* PRKACG (104662061): cAMP-dependent protein kinase catalytic subunit gamma isoform X1 [K04345; EC 2.7.11.11]
* PRKACB (104677489): cAMP-dependent protein kinase catalytic subunit beta isoform X1 [K04345; EC 2.7.11.11]
* GNAS (104663797): guanine nucleotide-binding protein G(s) subunit alpha isoforms XLas isoform X1 [K04632]
* 104663799: neuroendocrine secretory protein 55 [K04632]
* GNAQ (104663314): guanine nucleotide-binding protein G(q) subunit alpha [K04634]
* KCNMA1 (104662238): calcium-activated potassium channel subunit alpha-1 isoform X1 [K04936]
* KCNN4 (104669468): intermediate conductance calcium-activated potassium channel protein 4 isoform X2 [K04945]
* ITPR1 (104664252): inositol 1,4,5-trisphosphate receptor type 1 isoform X1 [K04958]
* ITPR2 (104675331): inositol 1,4,5-trisphosphate receptor type 2 [K04959]
* ITPR3 (104658948): inositol 1,4,5-trisphosphate receptor type 3 [K04960]
* RYR3 (104680383): ryanodine receptor 3 isoform X1 [K04963]
* TRPV6 (104674908): transient receptor potential cation channel subfamily V member 6 isoform X1 [K04975]
* SLC9A1 (104675732): sodium/hydrogen exchanger 1 isoform X1 [K05742]
* ATP2B4 (104653804): plasma membrane calcium-transporting ATPase 4 isoform X1 [K05850; EC 7.2.2.10]
* ATP2B3 (104661187): plasma membrane calcium-transporting ATPase 3 [K05850; EC 7.2.2.10]
* ATP2B1 (104662549): plasma membrane calcium-transporting ATPase 1 isoform X1 [K05850; EC 7.2.2.10]
* ATP2B2 (104673281): plasma membrane calcium-transporting ATPase 2 isoform X1 [K05850; EC 7.2.2.10]
* PLCB4 (104655777): 1-phosphatidylinositol 4,5-bisphosphate phosphodiesterase beta-4 isoform X1 [K05858; EC 3.1.4.11]
* PLCB2 (104659669): 1-phosphatidylinositol 4,5-bisphosphate phosphodiesterase beta-2 isoform X1 [K05858; EC 3.1.4.11]
* PLCB1 (104668296): 1-phosphatidylinositol 4,5-bisphosphate phosphodiesterase beta-1 isoform X1 [K05858; EC 3.1.4.11]
* PLCB3 (104673127): 1-phosphatidylinositol 4,5-bisphosphate phosphodiesterase beta-3 [K05858; EC 3.1.4.11]
* PRKG1 (104676729): cGMP-dependent protein kinase 1 isoform X1 [K07376; EC 2.7.11.12]
* ADCY1 (104671165): adenylate cyclase type 1 isoform X1 [K08041; EC 4.6.1.1]
* ADCY2 (104674083): adenylate cyclase type 2 isoform X1 [K08042; EC 4.6.1.1]
* ADCY3 (104658457): adenylate cyclase type 3 isoform X1 [K08043; EC 4.6.1.1]
* ADCY4 (104662674): adenylate cyclase type 4 isoform X1 [K08044; EC 4.6.1.1]
* ADCY5 (104668142): adenylate cyclase type 5 [K08045; EC 4.6.1.1]
* ADCY6 (104654871): adenylate cyclase type 6 [K08046; EC 4.6.1.1]
* ADCY7 (104672569): adenylate cyclase type 7 isoform X1 [K08047; EC 4.6.1.1]
* ADCY8 (104675683): adenylate cyclase type 8 isoform X1 [K08048; EC 4.6.1.1]
* ADCY9 (104672288): adenylate cyclase type 9 isoform X1 [K08049; EC 4.6.1.1]
* AQP5 (104679700): aquaporin-5 [K09867]
* SLC12A2 (104659749): solute carrier family 12 member 2 isoform X1 [K10951]
* GUCY1A2 (104655958): guanylate cyclase soluble subunit alpha-2 isoform X1 [K12318; EC 4.6.1.2]
* GUCY1A1 (104658100): guanylate cyclase soluble subunit alpha-1 isoform X1 [K12318; EC 4.6.1.2]
* GUCY1B1 (104658102): guanylate cyclase soluble subunit beta-1 isoform X1 [K12319; EC 4.6.1.2]
* 104662724: LOW QUALITY PROTEIN: guanylate cyclase soluble subunit beta-2-like [K12319; EC 4.6.1.2]
* LPO (104669825): lactoperoxidase isoform X2 [K12550; EC 1.11.1.7]
* NOS1 (104675533): nitric oxide synthase, brain [K13240; EC 1.14.13.39]
* VAMP2 (104661682): vesicle-associated membrane protein 2 [K13504]
* SLC4A2 (104675399): anion exchange protein 2 isoform X1 [K13855]
* BEST2 (104661093): bestrophin-2 [K13879]
* CST3 (104677867): cystatin-C [K13899]
* 115895742: cystatin-C-like [K13899]
* 104677486: cystatin-S [K13900]
* CST5 (104672214): cystatin-D [K13901]
* MUC5AC (104680737): mucin-5 [K13908]
* MUC5B (104680791): mucin-5 [K13908]
* MUC7 (104678567): mucin-7 [K13909]
* 104668639: salivary acidic proline-rich phosphoprotein 1/2 [K13910]
* 104674198: basic salivary proline-rich protein 1/2 [K13911]
* 115899886: basic salivary proline-rich protein 1/2 [K13911]
* DMBT1 (104657492): deleted in malignant brain tumors 1 protein [K13912]
* 104668685: histatin [K13913]
* LYZ (104658663): lysozyme C [K13915; EC 3.2.1.17]
* CAMP (104671298): cathelicidin antimicrobial peptide [K13916]
* BST1 (104658167): ADP-ribosyl cyclase/cyclic ADP-ribose hydrolase 2 isoform X1 [K18152; EC 3.2.2.6, 2.4.99.20]
* PRKG2 (104654813): cGMP-dependent protein kinase 2 isoform X1 [K19477; EC 2.7.11.12]
* PRKCB (104665907): protein kinase C beta type isoform X1 [K19662; EC 2.7.11.13]
* PRKCG (104676027): protein kinase C gamma type isoform X1 [K19663; EC 2.7.11.13]
